Pyrimidine salvage in Cysteiniphilum QT6929

Genome GCF_030035755.1 (Gammaproteobacteria); 6 of 11 orthologous groups present.

- Cdd, Cytidine deaminase (COG0295; EC 3.5.4.5): NYP54_RS08345 (WP_117003229.1, 131 aa)
  (1) cytidine + H2O + H(+) = uridine + NH4(+). (2) 2'-deoxycytidine + H2O + H(+) = 2'-deoxyuridine + NH4(+)
- Upp, Uracil phosphoribosyltransferase (COG0035; EC 2.4.2.9): NYP54_RS07500 (WP_283155988.1, 208 aa)
  UMP + diphosphate = 5-phospho-alpha-D-ribose 1-diphosphate + uracil
- Udk, Uridine kinase (COG0572; EC 2.7.1.48): NYP54_RS09825 (WP_117003325.1, 217 aa)
  (1) uridine + ATP = UMP + ADP + H(+). (2) cytidine + ATP = CMP + ADP + H(+)
- NrdB, Ribonucleotide reductase beta subunit (COG0208; EC 1.17.4.1): NYP54_RS04430 (WP_283157332.1, 383 aa)
  a 2'-deoxyribonucleoside 5'-diphosphate + [thioredoxin]-disulfide + H2O = a ribonucleoside 5'-diphosphate + [thioredoxin]-dithiol
- NrdA, Ribonucleotide reductase alpha subunit (COG0209; EC 1.17.4.1): NYP54_RS00155 (WP_283156630.1, 711 aa), NYP54_RS04425 (WP_283157331.1, 762 aa)
  a 2'-deoxyribonucleoside 5'-diphosphate + [thioredoxin]-disulfide + H2O = a ribonucleoside 5'-diphosphate + [thioredoxin]-dithiol
- Tdk, Thymidine kinase (COG1435; EC 2.7.1.21): NYP54_RS09565 (WP_151192759.1, 192 aa)
  thymidine + ATP = dTMP + ADP + H(+)
Not found in this genome: SsnA (COG0402), PyrR (COG2065), DeoA (COG0213), Udp (COG2820), URH1 (COG1957)
